Organism: Trifolium pratense
Source: MapMan bin assignment (PLAZA 5.0)

Genes assigned to this bin (1):
- TPR.G12273

MapMan bin: Coenzyme metabolism > biotin biosynthesis > 7-keto-8-aminopelargonic acid (KAPA) synthase
Identifier: 7.6.1
Parent bin: Coenzyme metabolism > biotin biosynthesis
